One subsystem of EMBL GEMs Acidovorax soli DSM 25157, a genome-scale metabolic model of Acidovorax soli DSM 25157: 4 reactions and 10 genes.
The model file names no subsystems; reactions are grouped by the subsystem or pathway that their identifiers have in BiGG, VMH, KEGG or MetaCyc, so a group may be only a fragment of its pathway.

reaction | equation | compartment | EC | gene rule | PMID
Formate Dehydrogenase (ferrocytochrome c6) (periplasm) | Formate [cytosol] + 2 Ferricytochrome c6 [periplasm] => CO2 [cytosol] + H+ [cytosol] + 2 Ferrocytochrome c6 [periplasm] | several | - | BLW02_RS07960 | -
Glycolate oxidase | Glycolate + O2 => Glyoxylate + Hydrogen peroxide | cytosol | 1.1.3.15 | BLW02_RS15635 or BLW02_RS17355 or (BLW02_RS05865 and glcF and WP_092699336.1) | -
Glyoxylate oxidase | Glyoxylate + H2O + NAD+ => 2 H+ + NADH + Oxalate | cytosol | - | BLW02_RS00395 or exaC or WP_092700103.1 | -
Glycine oxidase | Glycine + H2O + O2 => Glyoxylate + Hydrogen peroxide + Ammonium | cytosol | 1.4.3.19, 1.4.3.3 | BLW02_RS04290 | -

Subsystem: Glyoxylate and dicarboxylate metabolism